Aeromonas_bestiarum_S11_bc11_testmultiplegenomes (TheMEMOLab/SalmonMicrobialGenomeAtlas_SMGA): Unassigned
Organism: Aeromonas bestiarum
4 reactions and 3 genes.

1. Propinol Adenylate:Coa Ligase (AMP-Forming) Ec:6.2.1.17 Ec:6.2.1.1 (r0220)
   Propinol adenylate + CoA <-> AMP + H+ + Propanoyl-CoA  (cytosol)
   Genes: Aeromonas_bestiarum_S11_bc11__testmultiplegenomes.RAST.CDS.3895

2. ATP:(R)-Glycerate 3-Phosphotransferase Ec:2.7.1.31 (r0339)
   ATP + D-glycerate -> 3-Phospho-D-glycerate + ADP + H+  (cytosol)
   Genes: Aeromonas_bestiarum_S11_bc11__testmultiplegenomes.RAST.CDS.1000

3. Isocitrate:NADP+ Oxidoreductase (Decarboxylating) Ec:1.1.1.42 (r0422)
   Isocitrate + NADP+ <-> oxalatosuccinate(3-) + H+ + NADPH  (cytosol)
   Genes: Aeromonas_bestiarum_S11_bc11__testmultiplegenomes.RAST.CDS.3388

4. Oxalosuccinate:NADP+ Oxidoreductase (Decarboxylating) Ec:1.1.1.42 (r0082)
   oxalatosuccinate(3-) + H+ -> 2-Oxoglutarate + CO2  (cytosol)
   Genes: Aeromonas_bestiarum_S11_bc11__testmultiplegenomes.RAST.CDS.3388